Cell Envelope Biosynthesis in Sphingomonas haloaromaticamans P3
Subsystem of EMBL GEMs Sphingomonas haloaromaticamans P3, a genome-scale metabolic model of Sphingomonas haloaromaticamans P3. It holds 119 reactions and 45 genes.
The model file names no subsystems; reactions are grouped by the subsystem or pathway that their identifiers have in BiGG, VMH, KEGG or MetaCyc, so a group may be only a fragment of its pathway.

reaction | equation | compartment | EC | gene rule | PMID
3-oxoacyl-[acyl-carrier-protein] reductase (n-C4:0) | Acetoacetyl-ACP + H+ + NADPH <=> (3R)-3-Hydroxyacyl-[acyl-carrier protein] + NADP+ | cytosol | 1.1.1.100 | WP_015457106.1 or WP_015459349.1 or WP_070932546.1 or WP_070933522.1 or WP_070934038.1 | -
3-hydroxyacyl-[acyl-carrier-protein] dehydratase (n-C4:0) | (3R)-3-Hydroxyacyl-[acyl-carrier protein] => But-2-enoyl-[acyl-carrier protein] + H2O | cytosol | 4.2.1.58 | WP_015457590.1 | -
Enoyl-[acyl-carrier-protein] reductase (NADH) (n-C4:0) | But-2-enoyl-[acyl-carrier protein] + H+ + NADH => Butyryl-ACP (n-C4:0ACP) + NAD+ | cytosol | 2.3.1.- | WP_015459730.1 or WP_070933621.1 | -
3-oxoacyl-[acyl-carrier-protein] synthase (n-C6:0) | Butyryl-ACP (n-C4:0ACP) + H+ + Malonyl-[acyl-carrier protein] => 3-Oxohexanoyl-[acyl-carrier protein] + Acyl carrier protein + CO2 | cytosol | 2.3.1.86 | WP_070932058.1 or WP_070935812.1 | -
3-oxoacyl-[acyl-carrier-protein] reductase (n-C6:0) | 3-Oxohexanoyl-[acyl-carrier protein] + H+ + NADPH <=> (R)-3-Hydroxyhexanoyl-[acyl-carrier protein] + NADP+ | cytosol | 2.3.1.86 | WP_015457106.1 or WP_015459349.1 or WP_070932546.1 or WP_070933522.1 or WP_070934038.1 | -
3-hydroxyacyl-[acyl-carrier-protein] dehydratase (n-C6:0) | (R)-3-Hydroxyhexanoyl-[acyl-carrier protein] => H2O + Trans-Hex-2-enoyl-[acyl-carrier protein] | cytosol | 4.2.1.59 | WP_015457590.1 | -
Enoyl-[acyl-carrier-protein] reductase (NADH) (n-C6:0) | H+ + NADH + Trans-Hex-2-enoyl-[acyl-carrier protein] => Hexanoyl-ACP (n-C6:0ACP) + NAD+ | cytosol | 2.3.1.- | WP_015459730.1 or WP_070933621.1 | -
3-oxoacyl-[acyl-carrier-protein] synthase (n-C8:0) | H+ + Hexanoyl-ACP (n-C6:0ACP) + Malonyl-[acyl-carrier protein] => 3-Oxooctanoyl-[acyl-carrier protein] + Acyl carrier protein + CO2 | cytosol | 2.3.1.86 | WP_070932058.1 or WP_070935812.1 | -
3-oxoacyl-[acyl-carrier-protein] reductase (n-C8:0) | 3-Oxooctanoyl-[acyl-carrier protein] + H+ + NADPH <=> (R)-3-Hydroxyoctanoyl-[acyl-carrier protein] + NADP+ | cytosol | 2.3.1.86 | WP_015457106.1 or WP_015459349.1 or WP_070932546.1 or WP_070933522.1 or WP_070934038.1 | -
3-hydroxyacyl-[acyl-carrier-protein] dehydratase (n-C8:0) | (R)-3-Hydroxyoctanoyl-[acyl-carrier protein] => H2O + Trans-Oct-2-enoyl-[acyl-carrier protein] | cytosol | 4.2.1.59 | WP_015457590.1 | -
Enoyl-[acyl-carrier-protein] reductase (NADH) (n-C8:0) | H+ + NADH + Trans-Oct-2-enoyl-[acyl-carrier protein] => NAD+ + Octanoyl-ACP (n-C8:0ACP) | cytosol | 2.3.1.- | WP_015459730.1 or WP_070933621.1 | -
3-oxoacyl-[acyl-carrier-protein] synthase (n-C10:0) | H+ + Malonyl-[acyl-carrier protein] + Octanoyl-ACP (n-C8:0ACP) => 3-Oxodecanoyl-[acyl-carrier protein] + Acyl carrier protein + CO2 | cytosol | 2.3.1.86 | WP_070932058.1 or WP_070935812.1 | -
3-oxoacyl-[acyl-carrier-protein] reductase (n-C10:0) | 3-Oxodecanoyl-[acyl-carrier protein] + H+ + NADPH <=> (R)-3-Hydroxydecanoyl-[acyl-carrier protein] + NADP+ | cytosol | 2.3.1.86 | WP_015457106.1 or WP_015459349.1 or WP_070932546.1 or WP_070933522.1 or WP_070934038.1 | -
3-hydroxyacyl-[acyl-carrier-protein] dehydratase (n-C10:0) | (R)-3-Hydroxydecanoyl-[acyl-carrier protein] => H2O + Trans-Dec-2-enoyl-[acyl-carrier protein] | cytosol | 4.2.1.59 | WP_015457590.1 | -
Enoyl-[acyl-carrier-protein] reductase (NADH) (n-C10:0) | H+ + NADH + Trans-Dec-2-enoyl-[acyl-carrier protein] => Decanoyl-ACP (n-C10:0ACP) + NAD+ | cytosol | 2.3.1.- | WP_015459730.1 or WP_070933621.1 | -
3-oxoacyl-[acyl-carrier-protein] synthase (n-C12:0) | Decanoyl-ACP (n-C10:0ACP) + H+ + Malonyl-[acyl-carrier protein] => 3-Oxododecanoyl-[acyl-carrier protein] + Acyl carrier protein + CO2 | cytosol | 2.3.1.86 | WP_070932058.1 or WP_070935812.1 | -
3-oxoacyl-[acyl-carrier-protein] reductase (n-C12:0) | 3-Oxododecanoyl-[acyl-carrier protein] + H+ + NADPH <=> (R)-3-Hydroxydodecanoyl-[acyl-carrier protein] + NADP+ | cytosol | 2.3.1.86 | WP_015457106.1 or WP_015459349.1 or WP_070932546.1 or WP_070933522.1 or WP_070934038.1 | -
3-hydroxyacyl-[acyl-carrier-protein] dehydratase (n-C12:0) | (R)-3-Hydroxydodecanoyl-[acyl-carrier protein] => H2O + Trans-Dodec-2-enoyl-[acyl-carrier protein] | cytosol | 4.2.1.59 | WP_015457590.1 | -
Enoyl-[acyl-carrier-protein] reductase (NADH) (n-C12:0) | H+ + NADH + Trans-Dodec-2-enoyl-[acyl-carrier protein] => Dodecanoyl-ACP (n-C12:0ACP) + NAD+ | cytosol | 2.3.1.- | WP_015459730.1 or WP_070933621.1 | -
3-oxoacyl-[acyl-carrier-protein] synthase (n-C14:0) | Dodecanoyl-ACP (n-C12:0ACP) + H+ + Malonyl-[acyl-carrier protein] => 3-Oxotetradecanoyl-[acyl-carrier protein] + Acyl carrier protein + CO2 | cytosol | 2.3.1.86 | WP_070932058.1 or WP_070935812.1 | -
3-oxoacyl-[acyl-carrier-protein] reductase (n-C14:0) | 3-Oxotetradecanoyl-[acyl-carrier protein] + H+ + NADPH <=> (R)-3-Hydroxytetradecanoyl-[acyl-carrier protein] + NADP+ | cytosol | 2.3.1.86 | WP_015457106.1 or WP_015459349.1 or WP_070932546.1 or WP_070933522.1 or WP_070934038.1 | -
3-hydroxyacyl-[acyl-carrier-protein] dehydratase (n-C14:0) | (R)-3-Hydroxytetradecanoyl-[acyl-carrier protein] => H2O + Trans-Tetradec-2-enoyl-[acyl-carrier protein] | cytosol | 4.2.1.59 | WP_015457590.1 | -
Enoyl-[acyl-carrier-protein] reductase (NADH) (n-C14:0) | H+ + NADH + Trans-Tetradec-2-enoyl-[acyl-carrier protein] => Myristoyl-ACP (n-C14:0ACP) + NAD+ | cytosol | 2.3.1.- | WP_015459730.1 or WP_070933621.1 | -
3-oxoacyl-[acyl-carrier-protein] synthase (n-C16:0) | H+ + Malonyl-[acyl-carrier protein] + Myristoyl-ACP (n-C14:0ACP) => 3-Oxohexadecanoyl-[acyl-carrier protein] + Acyl carrier protein + CO2 | cytosol | 2.3.1.86 | WP_070932058.1 or WP_070935812.1 | -
3-oxoacyl-[acyl-carrier-protein] reductase (n-C16:0) | 3-Oxohexadecanoyl-[acyl-carrier protein] + H+ + NADPH <=> R-3-hydroxypalmitoyl-[acyl-carrier protein] + NADP+ | cytosol | 2.3.1.86 | WP_015457106.1 or WP_015459349.1 or WP_070932546.1 or WP_070933522.1 or WP_070934038.1 | -
3-hydroxyacyl-[acyl-carrier-protein] dehydratase (n-C16:0) | R-3-hydroxypalmitoyl-[acyl-carrier protein] => H2O + Trans-Hexadec-2-enoyl-[acyl-carrier protein] | cytosol | 4.2.1.59 | WP_015457590.1 | -
Enoyl-[acyl-carrier-protein] reductase (NADH) (n-C16:0) | H+ + NADH + Trans-Hexadec-2-enoyl-[acyl-carrier protein] => NAD+ + Palmitoyl-ACP (n-C16:0ACP) | cytosol | 1.3.1.9 | WP_015459730.1 or WP_070933621.1 | -
3-oxoacyl-[acyl-carrier-protein] synthase (n-C18:0) | H+ + Malonyl-[acyl-carrier protein] + Palmitoyl-ACP (n-C16:0ACP) => 3-Oxooctadecanoyl-[acyl-carrier protein] + Acyl carrier protein + CO2 | cytosol | 2.3.1.41 | WP_070932058.1 or WP_070935812.1 | -
3-oxoacyl-[acyl-carrier-protein] reductase (n-C18:0) | 3-Oxooctadecanoyl-[acyl-carrier protein] + H+ + NADPH <=> (R)-3-Hydroxyoctadecanoyl-[acyl-carrier protein] + NADP+ | cytosol | 1.1.1.100 | WP_015457106.1 or WP_015459349.1 or WP_070932546.1 or WP_070933522.1 or WP_070934038.1 | -
3-hydroxyacyl-[acyl-carrier-protein] dehydratase (n-C18:0) | (R)-3-Hydroxyoctadecanoyl-[acyl-carrier protein] => H2O + Trans-octadec-2-enoyl-[acyl-carrier protein] | cytosol | 4.2.1.61 | WP_015457590.1 | -
Enoyl-[acyl-carrier-protein] reductase (NADH) (n-C18:0) | H+ + NADH + Trans-octadec-2-enoyl-[acyl-carrier protein] => NAD+ + Octadecanoyl-ACP (n-C18:0ACP) | cytosol | 1.3.1.9 | WP_015459730.1 or WP_070933621.1 | -
Enoyl-[acyl-carrier-protein] reductase (NADPH) (n-C18:0) | H+ + NADPH + Trans-octadec-2-enoyl-[acyl-carrier protein] => NADP+ + Octadecanoyl-ACP (n-C18:0ACP) | cytosol | 1.3.1.10 | WP_015459730.1 | -
Acyl-[acyl-carrier-protein] synthetase (n-C14:0) | Acyl carrier protein + ATP + Tetradecanoate (n-C14:0) => AMP + Myristoyl-ACP (n-C14:0ACP) + Diphosphate | cytosol | 6.2.1.20 | WP_015459471.1 | -
Acyl-[acyl-carrier-protein] synthetase  (n-C14:1) | Acyl carrier protein + ATP + Tetradecenoate (n-C14:1) => AMP + Diphosphate + Cis-tetradec-7-enoyl-[acyl-carrier protein] (n-C14:1) | cytosol | 6.2.1.20 | WP_015459471.1 | -
3-oxoacyl-[acyl-carrier-protein] synthase (n-C16:1) | H+ + Malonyl-[acyl-carrier protein] + Cis-tetradec-7-enoyl-[acyl-carrier protein] (n-C14:1) => 3-oxo-cis-palm-9-eoyl-[acyl-carrier protein] + Acyl carrier protein + CO2 | cytosol | 2.3.1.41 | WP_070932058.1 or WP_070935812.1 | -
3-oxoacyl-[acyl-carrier-protein] reductase (n-C16:1) | 3-oxo-cis-palm-9-eoyl-[acyl-carrier protein] + H+ + NADPH => (R)-3-hydroxy-cis-palm-9-eoyl-[acyl-carrier protein] + NADP+ | cytosol | 1.1.1.100 | WP_015457106.1 or WP_015459349.1 or WP_070932546.1 or WP_070933522.1 or WP_070934038.1 | -
3-hydroxyacyl-[acyl-carrier-protein] dehydratase (n-C16:1) | (R)-3-hydroxy-cis-palm-9-eoyl-[acyl-carrier protein] => H2O + Trans-3-cis-9-palmitoleoyl-[acyl-carrier protein] | cytosol | 4.2.1.61 | WP_015457590.1 | -
Enoyl-[acyl-carrier-protein] reductase (NADH) (n-C16:1) | H+ + NADH + Trans-3-cis-9-palmitoleoyl-[acyl-carrier protein] => Cis-hexadec-9-enoyl-[acyl-carrier protein] (n-C16:1) + NAD+ | cytosol | 1.3.1.9 | WP_015459730.1 or WP_070933621.1 | -
3-oxoacyl-[acyl-carrier-protein] synthase (n-C18:1) | H+ + Cis-hexadec-9-enoyl-[acyl-carrier protein] (n-C16:1) + Malonyl-[acyl-carrier protein] => 3-oxo-cis-vacc-11-enoyl-[acyl-carrier protein] + Acyl carrier protein + CO2 | cytosol | 2.3.1.179 | WP_070932058.1 or WP_070935812.1 | -
3-oxoacyl-[acyl-carrier-protein] reductase (n-C18:1) | 3-oxo-cis-vacc-11-enoyl-[acyl-carrier protein] + H+ + NADPH => (R)-3-hydroxy-cis-vacc-11-enoyl-[acyl-carrier protein] + NADP+ | cytosol | 1.1.1.100 | WP_015457106.1 or WP_015459349.1 or WP_070932546.1 or WP_070933522.1 or WP_070934038.1 | -
3-hydroxyacyl-[acyl-carrier-protein] dehydratase (n-C18:1) | (R)-3-hydroxy-cis-vacc-11-enoyl-[acyl-carrier protein] => H2O + Trans-3-cis-11-vacceoyl-[acyl-carrier protein] | cytosol | 4.2.1.61 | WP_015457590.1 | -
Enoyl-[acyl-carrier-protein] reductase (NADH) (n-C18:1) | H+ + NADH + Trans-3-cis-11-vacceoyl-[acyl-carrier protein] => NAD+ + Cis-octadec-11-enoyl-[acyl-carrier protein] (n-C18:1) | cytosol | 1.3.1.9 | WP_015459730.1 or WP_070933621.1 | -
Enoyl-[acyl-carrier-protein] reductase (NADPH) (n-C18:1) | H+ + NADPH + Trans-3-cis-11-vacceoyl-[acyl-carrier protein] => NADP+ + Cis-octadec-11-enoyl-[acyl-carrier protein] (n-C18:1) | cytosol | 1.3.1.10 | WP_015459730.1 | -
Acyl-[acyl-carrier-protein] synthetase  (n-C16:0) | Acyl carrier protein + ATP + Hexadecanoate (n-C16:0) => AMP + Palmitoyl-ACP (n-C16:0ACP) + Diphosphate | cytosol | 6.2.1.20 | WP_015459471.1 | -
Acyl-[acyl-carrier-protein] synthetase  (n-C16:1) | Acyl carrier protein + ATP + Hexadecenoate (n-C16:1) => AMP + Cis-hexadec-9-enoyl-[acyl-carrier protein] (n-C16:1) + Diphosphate | cytosol | - | WP_015459471.1 | -
Acyl-[acyl-carrier-protein] synthetase  (n-C18:1) | Acyl carrier protein + ATP + Octadecenoate (n-C18:1) => AMP + Cis-octadec-11-enoyl-[acyl-carrier protein] (n-C18:1) + Diphosphate | cytosol | - | WP_015459471.1 | -
Acyl-[acyl-carrier-protein] synthetase  (n-C18:0) | Acyl carrier protein + ATP + Octadecanoate (n-C18:0) => AMP + Octadecanoyl-ACP (n-C18:0ACP) + Diphosphate | cytosol | 6.2.1.20 | WP_015459471.1 | -
Acyl-[acyl-carrier-protein] synthetase  (n-C12:0) | Acyl carrier protein + ATP + Dodecanoate (n-C12:0) => AMP + Dodecanoyl-ACP (n-C12:0ACP) + Diphosphate | cytosol | 6.2.1. | WP_015459471.1 | -
Acyl-[acyl-carrier-protein] synthetase  (n-C10:0) | Acyl carrier protein + ATP + Decanoate (n-C10:0) => AMP + Decanoyl-ACP (n-C10:0ACP) + Diphosphate | cytosol | 6.2.1.20 | WP_015459471.1 | -
Acyl-[acyl-carrier-protein] synthetase  (n-C8:0) | Acyl carrier protein + ATP + Octanoate (n-C8:0) => AMP + Octanoyl-ACP (n-C8:0ACP) + Diphosphate | cytosol | 6.2.1. | WP_015459471.1 | -
Enoyl-[acyl-carrier-protein] reductase (NADPH) (n-C16:1) | H+ + NADPH + Trans-3-cis-9-palmitoleoyl-[acyl-carrier protein] => Cis-hexadec-9-enoyl-[acyl-carrier protein] (n-C16:1) + NADP+ | cytosol | 1.3.1.10 | WP_015459730.1 | -
Enoyl-[acyl-carrier-protein] reductase (NADPH) (n-C16:0) | H+ + NADPH + Trans-Hexadec-2-enoyl-[acyl-carrier protein] => NADP+ + Palmitoyl-ACP (n-C16:0ACP) | cytosol | 1.3.1.10 | WP_015459730.1 | -
Enoyl-[acyl-carrier-protein] reductase (NADPH) (n-C14:0) | H+ + NADPH + Trans-Tetradec-2-enoyl-[acyl-carrier protein] => Myristoyl-ACP (n-C14:0ACP) + NADP+ | cytosol | 2.3.1.86 | WP_015459730.1 | -
Enoyl-[acyl-carrier-protein] reductase (NADPH) (n-C12:0) | H+ + NADPH + Trans-Dodec-2-enoyl-[acyl-carrier protein] => Dodecanoyl-ACP (n-C12:0ACP) + NADP+ | cytosol | 2.3.1.86 | WP_015459730.1 | -
Enoyl-[acyl-carrier-protein] reductase (NADPH) (n-C10:0) | H+ + NADPH + Trans-Dec-2-enoyl-[acyl-carrier protein] => Decanoyl-ACP (n-C10:0ACP) + NADP+ | cytosol | 2.3.1.86 | WP_015459730.1 | -
Trans-2-decenoyl-ACP isomerase | Trans-Dec-2-enoyl-[acyl-carrier protein] <=> Cis-dec-3-enoyl-[acyl-carrier protein] (n-C10:1) | cytosol | - | WP_015457590.1 | -
3-oxoacyl-[acyl-carrier-protein] synthase (n-C12:1) | Cis-dec-3-enoyl-[acyl-carrier protein] (n-C10:1) + H+ + Malonyl-[acyl-carrier protein] => 3-oxo-cis-dodec-5-enoyl-[acyl-carrier protein] + Acyl carrier protein + CO2 | cytosol | 2.3.1.41 | WP_070932058.1 or WP_070935812.1 | -
3-oxoacyl-[acyl-carrier-protein] reductase (n-C12:1) | 3-oxo-cis-dodec-5-enoyl-[acyl-carrier protein] + H+ + NADPH => (R)-3-hydroxy-cis-dodec-5-enoyl-[acyl-carrier protein] + NADP+ | cytosol | 1.1.1.100 | WP_015457106.1 or WP_015459349.1 or WP_070932546.1 or WP_070933522.1 or WP_070934038.1 | -
3-hydroxyacyl-[acyl-carrier-protein] dehydratase (n-C12:1) | (R)-3-hydroxy-cis-dodec-5-enoyl-[acyl-carrier protein] => H2O + Trans-3-cis-5-dodecenoyl-[acyl-carrier protein] | cytosol | 4.2.1.61 | WP_015457590.1 | -
Enoyl-[acyl-carrier-protein] reductase (NADH) (n-C12:1) | H+ + NADH + Trans-3-cis-5-dodecenoyl-[acyl-carrier protein] => Cis-dodec-5-enoyl-[acyl-carrier protein] (n-C12:1) + NAD+ | cytosol | 1.3.1.9 | WP_015459730.1 or WP_070933621.1 | -
3-oxoacyl-[acyl-carrier-protein] synthase (n-C14:1) | Cis-dodec-5-enoyl-[acyl-carrier protein] (n-C12:1) + H+ + Malonyl-[acyl-carrier protein] => 3-oxo-cis-myristol-7-eoyl-[acyl-carrier protein] + Acyl carrier protein + CO2 | cytosol | 2.3.1.41 | WP_070932058.1 or WP_070935812.1 | -
3-oxoacyl-[acyl-carrier-protein] reductase (n-C14:1) | 3-oxo-cis-myristol-7-eoyl-[acyl-carrier protein] + H+ + NADPH => (R)-3-hydroxy-cis-myristol-7-eoyl-[acyl-carrier protein] + NADP+ | cytosol | 1.1.1.100 | WP_015457106.1 or WP_015459349.1 or WP_070932546.1 or WP_070933522.1 or WP_070934038.1 | -
3-hydroxyacyl-[acyl-carrier-protein] dehydratase (n-C14:1) | (R)-3-hydroxy-cis-myristol-7-eoyl-[acyl-carrier protein] => H2O + Trans-3-cis-7-myristoleoyl-[acyl-carrier protein] | cytosol | 4.2.1.61 | WP_015457590.1 | -
Enoyl-[acyl-carrier-protein] reductase (NADH) (n-C14:1) | H+ + NADH + Trans-3-cis-7-myristoleoyl-[acyl-carrier protein] => NAD+ + Cis-tetradec-7-enoyl-[acyl-carrier protein] (n-C14:1) | cytosol | 1.3.1.9 | WP_015459730.1 or WP_070933621.1 | -
Enoyl-[acyl-carrier-protein] reductase (NADPH) (n-C14:1) | H+ + NADPH + Trans-3-cis-7-myristoleoyl-[acyl-carrier protein] => NADP+ + Cis-tetradec-7-enoyl-[acyl-carrier protein] (n-C14:1) | cytosol | 1.3.1.10 | WP_015459730.1 | -
Enoyl-[acyl-carrier-protein] reductase (NADPH) (n-C12:1) | H+ + NADPH + Trans-3-cis-5-dodecenoyl-[acyl-carrier protein] => Cis-dodec-5-enoyl-[acyl-carrier protein] (n-C12:1) + NADP+ | cytosol | 1.3.1.10 | WP_015459730.1 | -
Enoyl-[acyl-carrier-protein] reductase (NADPH) (n-C8:0) | H+ + NADPH + Trans-Oct-2-enoyl-[acyl-carrier protein] => NADP+ + Octanoyl-ACP (n-C8:0ACP) | cytosol | 2.3.1.86 | WP_015459730.1 | -
Enoyl-[acyl-carrier-protein] reductase (NADPH) (n-C6:0) | H+ + NADPH + Trans-Hex-2-enoyl-[acyl-carrier protein] => Hexanoyl-ACP (n-C6:0ACP) + NADP+ | cytosol | 2.3.1.86 | WP_015459730.1 | -
Enoyl-[acyl-carrier-protein] reductase (NADPH) (n-C4:0) | But-2-enoyl-[acyl-carrier protein] + H+ + NADPH => Butyryl-ACP (n-C4:0ACP) + NADP+ | cytosol | 2.3.1.86 | WP_015459730.1 | -
D-alanine-D-alanine ligase (reversible) | 2 D-Alanine + ATP <=> ADP + D-Alanyl-D-alanine + H+ + Phosphate | cytosol | 6.3.2.4 | WP_070934457.1 | -
UDP-N-acetylmuramoyl-L-alanyl-D-glutamyl-meso-2,6-diaminopimeloyl-D-alanyl-D-alanine synthetase | D-Alanyl-D-alanine + ATP + UDP-N-acetylmuramoyl-L-alanyl-D-gamma-glutamyl-meso-2,6-diaminopimelate => ADP + H+ + Phosphate + UDP-N-acetylmuramoyl-L-alanyl-D-glutamyl-meso-2,6-diaminopimeloyl-D-alanyl-D-alanine | cytosol | 6.3.2.10 | WP_070934460.1 | -
Phospho-N-acetylmuramoyl-pentapeptide-transferase (meso-2,6-diaminopimelate) | Undecaprenyl phosphate + UDP-N-acetylmuramoyl-L-alanyl-D-glutamyl-meso-2,6-diaminopimeloyl-D-alanyl-D-alanine => Undecaprenyl-diphospho-N-acetylmuramoyl-L-alanyl-D-glutamyl-meso-2,6-diaminopimeloyl-D-alanyl-D-alanine + UMP | cytosol | 2.7.8.13 | WP_070934459.1 | -
UDP-N-acetylglucosamine-N-acetylmuramyl-(pentapeptide)pyrophosphoryl-undecaprenol N-acetylglucosamine transferase | UDP-N-acetyl-D-glucosamine + Undecaprenyl-diphospho-N-acetylmuramoyl-L-alanyl-D-glutamyl-meso-2,6-diaminopimeloyl-D-alanyl-D-alanine => H+ + Undecaprenyl-diphospho-N-acetylmuramoyl-(N-acetylglucosamine)-L-ala-D-glu-meso-2,6-diaminopimeloyl-D-ala-D-ala + UDP | cytosol | 2.4.1.227 | WP_084653259.1 | -
Fatty-acid-CoA ligase (decanoate transport via vectoral Co-A coupling) | ATP [cytosol] + CoA [cytosol] + Decanoate (n-C10:0) [periplasm] + H+ [periplasm] => AMP [cytosol] + Decanoyl-CoA (n-C10:0CoA) [cytosol] + H+ [cytosol] + Diphosphate [cytosol] | several | - | WP_070933181.1 or WP_070934823.1 or WP_070935657.1 or WP_070935973.1 | -
Fatty-acid-CoA thioesterase (decanoate) | Decanoyl-CoA (n-C10:0CoA) + H2O => CoA + Decanoate (n-C10:0) + H+ | cytosol | 3.1.2.2 | - | -
Fatty-acid-CoA ligase (dodecanoate transport via vectoral Co-A coupling) | ATP [cytosol] + CoA [cytosol] + Dodecanoate (n-C12:0) [periplasm] + H+ [periplasm] => AMP [cytosol] + Dodecanoyl-CoA (n-C12:0CoA) [cytosol] + H+ [cytosol] + Diphosphate [cytosol] | several | - | WP_070933181.1 or WP_070934823.1 or WP_070935657.1 or WP_070935973.1 | -
Fatty-acid-CoA ligase (tetradecanoate transport via vectoral Co-A coupling) | ATP [cytosol] + CoA [cytosol] + H+ [periplasm] + Tetradecanoate (n-C14:0) [periplasm] => AMP [cytosol] + H+ [cytosol] + Diphosphate [cytosol] + Tetradecanoyl-CoA (n-C14:0CoA) [cytosol] | several | - | WP_070933181.1 or WP_070934823.1 or WP_070935657.1 or WP_070935973.1 | -
Fatty-acid-CoA thioesterase (tetradecanoate) | H2O + Tetradecanoyl-CoA (n-C14:0CoA) => CoA + H+ + Tetradecanoate (n-C14:0) | cytosol | 3.1.2.2 | WP_015458368.1 | -
Fatty-acid-CoA ligase (tetradecenoate transport via vectoral Co-A coupling) | ATP [cytosol] + CoA [cytosol] + H+ [periplasm] + Tetradecenoate (n-C14:1) [periplasm] => AMP [cytosol] + H+ [cytosol] + Diphosphate [cytosol] + Tetradecenoyl-CoA (n-C14:1CoA) [cytosol] | several | - | WP_070934823.1 or WP_070935657.1 or WP_070935973.1 | -
Fatty-acid-CoA ligase (hexadecanoate transport via vectoral Co-A coupling) | ATP [cytosol] + CoA [cytosol] + H+ [periplasm] + Hexadecanoate (n-C16:0) [periplasm] => AMP [cytosol] + H+ [cytosol] + Palmitoyl-CoA (n-C16:0CoA) [cytosol] + Diphosphate [cytosol] | several | - | WP_070933181.1 or WP_070934823.1 or WP_070935657.1 or WP_070935973.1 | -
Fatty-acid-CoA thioesterase (hexadecanoate) | H2O + Palmitoyl-CoA (n-C16:0CoA) => CoA + H+ + Hexadecanoate (n-C16:0) | cytosol | 3.1.2.22 | WP_015458368.1 | -
Fatty-acid-CoA ligase (hexadecenoate transport via vectoral Co-A coupling) | ATP [cytosol] + CoA [cytosol] + H+ [periplasm] + Hexadecenoate (n-C16:1) [periplasm] => AMP [cytosol] + H+ [cytosol] + Hexadecenoyl-CoA (n-C16:1CoA) [cytosol] + Diphosphate [cytosol] | several | - | WP_070934823.1 or WP_070935657.1 or WP_070935973.1 | -
Fatty-acid-CoA thioesterase (hexadecenoate) | H2O + Hexadecenoyl-CoA (n-C16:1CoA) => CoA + H+ + Hexadecenoate (n-C16:1) | cytosol | - | WP_015458368.1 | -
Fatty-acid-CoA ligase (octadecanoate transport via vectoral Co-A coupling) | ATP [cytosol] + CoA [cytosol] + H+ [periplasm] + Octadecanoate (n-C18:0) [periplasm] => AMP [cytosol] + H+ [cytosol] + Diphosphate [cytosol] + Stearoyl-CoA (n-C18:0CoA) [cytosol] | several | - | WP_070934823.1 or WP_070935657.1 or WP_070935973.1 | -
Fatty-acid-CoA ligase (octadecenoate transport via vectoral Co-A coupling) | ATP [cytosol] + CoA [cytosol] + H+ [periplasm] + Octadecenoate (n-C18:1) [periplasm] => AMP [cytosol] + H+ [cytosol] + Octadecenoyl-CoA (n-C18:1CoA) [cytosol] + Diphosphate [cytosol] | several | - | WP_070934823.1 or WP_070935657.1 or WP_070935973.1 | -
Fatty-acid-CoA ligase (hexanoate transport via vectoral Co-A coupling) | ATP [cytosol] + CoA [cytosol] + H+ [periplasm] + Hexanoate (n-C6:0) [periplasm] => AMP [cytosol] + H+ [cytosol] + Hexanoyl-CoA (n-C6:0CoA) [cytosol] + Diphosphate [cytosol] | several | - | WP_070933181.1 or WP_070934823.1 or WP_070935657.1 or WP_070935973.1 | -
Fatty-acid-CoA ligase (octanoate transport via vectoral Co-A coupling) | ATP [cytosol] + CoA [cytosol] + H+ [periplasm] + Octanoate (n-C8:0) [periplasm] => AMP [cytosol] + H+ [cytosol] + Octanoyl-CoA (n-C8:0CoA) [cytosol] + Diphosphate [cytosol] | several | - | WP_070933181.1 or WP_070934823.1 or WP_070935657.1 or WP_070935973.1 | -
Fatty-acid-CoA thioesterase (octanoate) | H2O + Octanoyl-CoA (n-C8:0CoA) => CoA + H+ + Octanoate (n-C8:0) | cytosol | - | - | -
Glucosamine-1-phosphate N-acetyltransferase | Acetyl-CoA + D-Glucosamine 1-phosphate => N-Acetyl-D-glucosamine 1-phosphate + CoA + H+ | cytosol | 2.3.1.157 | WP_015457645.1 or WP_015459514.1 or WP_070933454.1 or WP_070935796.1 | -
UDP-N-acetylglucosamine diphosphorylase | N-Acetyl-D-glucosamine 1-phosphate + H+ + UTP => Diphosphate + UDP-N-acetyl-D-glucosamine | cytosol | 2.7.7.23 | WP_015457645.1 or WP_015459514.1 or WP_070933454.1 or WP_070935796.1 | -
UDP-N-acetylglucosamine 1-carboxyvinyltransferase | Phosphoenolpyruvate + UDP-N-acetyl-D-glucosamine => Phosphate + UDP-N-acetyl-3-O-(1-carboxyvinyl)-D-glucosamine | cytosol | 2.5.1.7 | WP_015459007.1 | -
UDP-N-acetylenolpyruvoylglucosamine reductase | H+ + NADPH + UDP-N-acetyl-3-O-(1-carboxyvinyl)-D-glucosamine => NADP+ + UDP-N-acetylmuramate | cytosol | 1.3.1.98 | WP_070935996.1 | -
UDP-N-acetylmuramoyl-L-alanine synthetase | L-Alanine + ATP + UDP-N-acetylmuramate => ADP + H+ + Phosphate + UDP-N-acetylmuramoyl-L-alanine | cytosol | 6.3.2.8 | WP_015457851.1 | -
UDP-N-acetylmuramoyl-L-alanyl-D-glutamate synthetase | ATP + D-Glutamate + UDP-N-acetylmuramoyl-L-alanine => ADP + H+ + Phosphate + UDP-N-acetylmuramoyl-L-alanyl-D-glutamate | cytosol | 6.3.2.9 | WP_070934458.1 | -
UDP-N-acetylmuramoyl-L-alanyl-D-glutamyl-meso-2,6-diaminopimelate synthetase | Meso-2,6-Diaminoheptanedioate + ATP + UDP-N-acetylmuramoyl-L-alanyl-D-glutamate => ADP + H+ + Phosphate + UDP-N-acetylmuramoyl-L-alanyl-D-gamma-glutamyl-meso-2,6-diaminopimelate | cytosol | 6.3.2.13 | WP_070934461.1 | -
Alpha-D-glucose cytidylyltransferase | CTP + D-Glucose 1-phosphate + H+ <=> Diphosphate + CDP-glucose | cytosol | 2.7.7.33 | WP_041864885.1 | -
CDP glucose 4 6 dehydratase | CDP-glucose => H2O + CDP-4-dehydro-6-deoxy-D-glucose | cytosol | 4.2.1.45 | - | -
CDP 4 dehydro 6 deoxyglucose reductase | H+ + NADH + CDP-4-dehydro-6-deoxy-D-glucose => H2O + NAD+ + CDP-4-dehydro-3-6-dideoxy-D-glucose | cytosol | - | - | -
CDP abequose synthase | H+ + NADH + CDP-4-dehydro-3-6-dideoxy-D-glucose => NAD+ + CDP-abequose | cytosol | - | - | -
Abequosyl transferase | CDP-abequose + Undecaprenyl diphosphate galactose-rhamnose-mannose => CDP + H+ + Undecaprenyl diphosphate galactose-rhamnose-mannose-abequose | cytosol | - | - | -
O-antigen Acetyl-Transferase | Acetyl-CoA + Undecaprenyl diphosphate galactose-rhamnose-mannose-abequose => CoA + Undecaprenyl diphosphate galactose-rhamnose-mannose-abequose-acetyl | cytosol | - | - | -
Glucose-1-phosphate thymidylyltransferase | DTTP + D-Glucose 1-phosphate + H+ => DTDPglucose + Diphosphate | cytosol | 2.7.7.24 | WP_041864885.1 or WP_070934263.1 | -
DTDPglucose 4,6-dehydratase | DTDPglucose => DTDP-4-dehydro-6-deoxy-D-glucose + H2O | cytosol | 4.2.1.46 | WP_015458932.1 or WP_070934266.1 or WP_070935334.1 | -
DTDP-4-dehydrorhamnose 3,5-epimerase | DTDP-4-dehydro-6-deoxy-D-glucose => DTDP-4-dehydro-6-deoxy-L-mannose | cytosol | 5.1.3.13 | WP_070934264.1 | -
DTDP-4-dehydrorhamnose reductase | DTDP-4-dehydro-6-deoxy-L-mannose + H+ + NADPH => DTDP-L-rhamnose + NADP+ | cytosol | 1.1.1.133 | WP_070934265.1 | -
Rhamnosyl transferase | DTDP-L-rhamnose + Undecaprenyl diphosphate galactose => DTDP + H+ + Undecaprenyl diphosphate galactose-rhamnose | cytosol | - | - | -
Mannosyl transferase | GDP-D-mannose + Undecaprenyl diphosphate galactose-rhamnose => GDP + H+ + Undecaprenyl diphosphate galactose-rhamnose-mannose | cytosol | - | - | -
UTP-glucose-1-phosphate uridylyltransferase (irreversible) | D-Glucose 1-phosphate + H+ + UTP => Diphosphate + UDPglucose | cytosol | 2.7.7.9 | WP_015459514.1 | -
UDPglucose 6-dehydrogenase | H2O + 2 NAD+ + UDPglucose => 3 H+ + 2 NADH + UDP-D-glucuronate | cytosol | 1.1.1.22 | WP_070931703.1 | -
Glutamine-fructose-6-phosphate transaminase | D-Fructose 6-phosphate + L-Glutamine => D-Glucosamine 6-phosphate + L-Glutamate | cytosol | 2.6.1.16 | WP_070934140.1 or WP_070935794.1 | -
Phosphoglucosamine mutase | D-Glucosamine 1-phosphate <=> D-Glucosamine 6-phosphate | cytosol | 5.4.2.10 | WP_070934255.1 | -
Glutamate racemase | D-Glutamate <=> L-Glutamate | cytosol | 5.1.1.3 | WP_015457556.1 | -
Myo-inositol 1-phosphatase | H2O + 1D-myo-Inositol 1-phosphate => Myo-Inositol + Phosphate | cytosol | 3.1.3.25 | WP_070932045.1 or WP_070933817.1 | -
Undecaprenyl-diphosphatase | H2O + Undecaprenyl diphosphate => H+ + Phosphate + Undecaprenyl phosphate | cytosol | - | WP_015459301.1 | -
Undecaprenol-phosphate galactosephosphotransferase | 2 H+ + Undecaprenyl phosphate + UDPgalactose => UMP + Undecaprenyl diphosphate galactose | cytosol | - | - | -
Undecaprenyl-diphosphatase (periplasm) | H2O + Undecaprenyl diphosphate => H+ + Phosphate + Undecaprenyl phosphate | extracellular space | - | WP_015459301.1 | -
Undecaprenyl phosphate transport (external to cytoplasm) | Undecaprenyl phosphate [extracellular space] => Undecaprenyl phosphate [cytosol] | several | - | - | -
GDP-mannose phyrophosphatase | GDP-D-mannose + H2O => GMP + 2 H+ + D-Mannose 1-phosphate | cytosol | 3.6.1.21 | - | -
Mannose-1-phosphate guanylyltransferase (GDP) | GDP + H+ + D-Mannose 1-phosphate => GDP-D-mannose + Phosphate | cytosol | 2.7.7.22 | WP_015457645.1 or WP_070934058.1 | -

Genes: WP_015457590.1, WP_015457106.1, WP_015459349.1, WP_070932546.1, WP_070933522.1, WP_070934038.1, WP_070932058.1, WP_070935812.1, WP_015459471.1, WP_070934457.1, WP_015459730.1, WP_070933621.1, WP_015458368.1, WP_070933181.1, WP_070934823.1, WP_070935657.1, WP_070935973.1, WP_015457645.1, WP_015459514.1, WP_070933454.1, WP_070935796.1, WP_041864885.1, WP_070934263.1, WP_070934140.1, WP_070935794.1, WP_015457556.1, WP_070934058.1, WP_070932045.1, WP_070933817.1, WP_070934459.1, WP_070934255.1, WP_070934264.1, WP_070934265.1, WP_015458932.1, WP_070934266.1, WP_070935334.1, WP_070934461.1, WP_015459007.1, WP_084653259.1, WP_070934458.1, WP_015457851.1, WP_070935996.1, WP_015459301.1, WP_070931703.1, WP_070934460.1